Pentose phosphate pathway - Lagenorhynchus albirostris (white-beaked dolphin)
KEGG pathway lalb00030
Organism: Lagenorhynchus albirostris (white-beaked dolphin) (Eukaryotes > Animals > Mammals > Artiodactyla)
Projected from a reference pathway through KEGG orthologs, so not all of it need apply to this organism.
Class: Metabolism > Carbohydrate metabolism

The pentose phosphate pathway is a process of glucose turnover that produces NADPH as reducing equivalents and pentoses as essential parts of nucleotides. There are two different phases in the pathway. One is irreversible oxidative phase in which glucose-6P is converted to ribulose-5P by oxidative decarboxylation, and NADPH is generated. The other is reversible non-oxidative phase in which phosphorylated sugars are interconverted to generate xylulose-5P, ribulose-5P, and ribose-5P. Phosphoribosyl pyrophosphate (PRPP) formed from ribose-5P is an activated compound used in the biosynthesis of histidine and purine/pyrimidine nucleotides. This pathway map also shows the Entner-Doudoroff pathway where 6-P-gluconate is dehydrated and then cleaved into pyruvate and glyceraldehyde-3P.

## Pentose phosphate pathway (Pentose phosphate cycle) (module M00004, complete in this genome)
(1) beta-D-Glucose 6-phosphate => D-Glucono-1,5-lactone 6-phosphate. beta-D-Glucose 6-phosphate + NADP+ <=> D-Glucono-1,5-lactone 6-phosphate + NADPH + H+ (R02736, EC 1.1.1.363, 1.1.1.49). Catalysed by glucose-6-phosphate 1-dehydrogenase: G6PD (132513394); hexose-6-phosphate dehydrogenase: H6PD (132515259). Alternatively: beta-D-Glucose 6-phosphate + NAD+ <=> D-Glucono-1,5-lactone 6-phosphate + NADH + H+ (R10907, EC 1.1.1.363). Catalysed by glucose-6-phosphate 1-dehydrogenase: G6PD.
(2) D-Glucono-1,5-lactone 6-phosphate => 6-Phospho-D-gluconate. D-Glucono-1,5-lactone 6-phosphate + H2O <=> 6-Phospho-D-gluconate (R02035, EC 3.1.1.31). Catalysed by 6-phosphogluconolactonase: PGLS (132517459); hexose-6-phosphate dehydrogenase: H6PD.
(3) 6-Phospho-D-gluconate => D-Ribulose 5-phosphate. 6-Phospho-D-gluconate + NADP+ <=> D-Ribulose 5-phosphate + CO2 + NADPH + H+ (R01528, EC 1.1.1.44). Catalysed by 6-phosphogluconate dehydrogenase: PGD (132515245). Alternatively: 6-Phospho-D-gluconate + NAD+ <=> D-Ribulose 5-phosphate + CO2 + NADH + H+ (R10221, EC 1.1.1.343). Catalysed by 6-phosphogluconate dehydrogenase: PGD.
(4) D-Ribulose 5-phosphate <=> D-Xylulose 5-phosphate (R01529, EC 5.1.3.1). Catalysed by ribulose-phosphate 3-epimerase: 132519215, RPE (132522128).
(5) From the product of step 3: D-Ribulose 5-phosphate <=> D-Ribose 5-phosphate. D-Ribose 5-phosphate <=> D-Ribulose 5-phosphate (R01056, EC 5.3.1.6). Catalysed by ribose 5-phosphate isomerase A: RPIA (132531892).
(6) D-Ribose 5-phosphate + D-Xylulose 5-phosphate <=> Sedoheptulose 7-phosphate + D-Glyceraldehyde 3-phosphate. Sedoheptulose 7-phosphate + D-Glyceraldehyde 3-phosphate <=> D-Ribose 5-phosphate + D-Xylulose 5-phosphate (R01641, EC 2.2.1.1). Catalysed by transketolase: TKTL1 (132514012), TKTL2 (132519586), TKT (132526919).
(7) Sedoheptulose 7-phosphate + D-Glyceraldehyde 3-phosphate <=> D-Erythrose 4-phosphate + D-Fructose 6-phosphate (R08575, EC 2.2.1.2). Catalysed by transaldolase: TALDO1 (132525495).
(8) D-Erythrose 4-phosphate + D-Xylulose 5-phosphate <=> D-Fructose 6-phosphate + D-Glyceraldehyde 3-phosphate. D-Fructose 6-phosphate + D-Glyceraldehyde 3-phosphate <=> D-Erythrose 4-phosphate + D-Xylulose 5-phosphate (R01067, EC 2.2.1.1). Catalysed by transketolase: TKTL1, TKTL2, TKT.
(9) D-Fructose 6-phosphate <=> alpha-D-Glucose 6-phosphate. alpha-D-Glucose 6-phosphate <=> D-Fructose 6-phosphate (R13199, EC 5.3.1.9). Catalysed by glucose-6-phosphate isomerase: GPI (132510090).
(10) alpha-D-Glucose 6-phosphate <=> beta-D-Glucose 6-phosphate (R02739, EC 5.3.1.9). Catalysed by glucose-6-phosphate isomerase: GPI.

## Further reactions
- D-Fructose 6-phosphate => D-Fructose 1,6-bisphosphate. ATP + D-Fructose 6-phosphate <=> ADP + D-Fructose 1,6-bisphosphate (R00756, EC 2.7.1.11). Catalysed by 6-phosphofructokinase 1: PFKL (132521376), PFKP (132524449), PFKM (132529635).
- D-Fructose 1,6-bisphosphate <=> D-Glyceraldehyde 3-phosphate. D-Fructose 1,6-bisphosphate <=> Glycerone phosphate + D-Glyceraldehyde 3-phosphate (R01068, EC 4.1.2.13). Catalysed by fructose-bisphosphate aldolase, class I: ALDOA (132505553), ALDOC (132510756), ALDOB (132522819).
- D-Ribose 5-phosphate <=> 5-Phospho-alpha-D-ribose 1-diphosphate. ATP + D-Ribose 5-phosphate <=> AMP + 5-Phospho-alpha-D-ribose 1-diphosphate (R01049, EC 2.7.6.1). Catalysed by ribose-phosphate pyrophosphokinase: PRPS2 (132512923), PRPS1 (132513535), PRPS1L1 (132524283).
- D-Fructose 1,6-bisphosphate => D-Fructose 6-phosphate. D-Fructose 1,6-bisphosphate + H2O <=> D-Fructose 6-phosphate + Orthophosphate (R00762, EC 3.1.3.11). Catalysed by fructose-1,6-bisphosphatase I: FBP2 (132523769), FBP1 (132523771).
- alpha-D-Glucose 6-phosphate <=> beta-D-Fructose 6-phosphate (R02740, EC 5.3.1.9). Catalysed by glucose-6-phosphate isomerase: GPI.
- D-Gluconic acid => 6-Phospho-D-gluconate. ATP + D-Gluconic acid <=> ADP + 6-Phospho-D-gluconate (R01737, EC 2.7.1.12). Catalysed by gluconokinase: IDNK (132523748).
- D-Glycerate => 2-Phospho-D-glycerate. D-Glycerate + ATP <=> 2-Phospho-D-glycerate + ADP (R08572, EC 2.7.1.165). Catalysed by glycerate 2-kinase: GLYCTK (132527999).
- D-Glucono-1,5-lactone => D-Gluconic acid. D-Glucono-1,5-lactone + H2O <=> D-Gluconic acid (R01519, EC 3.1.1.17). Catalysed by gluconolactonase: RGN (132513497).
- D-Ribose <=> D-Ribose 5-phosphate. ATP + D-Ribose <=> ADP + D-Ribose 5-phosphate (R01051, EC 2.7.1.15). Catalysed by ribokinase: RBKS (132531773).
- alpha-D-Ribose 1-phosphate <=> D-Ribose 5-phosphate (R01057, EC 5.4.2.2, 5.4.2.7). Catalysed by phosphoglucomutase: PGM1 (132514725); phosphoglucomutase / phosphopentomutase: PGM2 (132519908).
- Sedoheptulose => Sedoheptulose 7-phosphate. ATP + Sedoheptulose <=> ADP + Sedoheptulose 7-phosphate (R01844, EC 2.7.1.14). Catalysed by sedoheptulokinase: SHPK (132511598).
- 2-Deoxy-D-ribose 1-phosphate <=> 2-Deoxy-D-ribose 5-phosphate (R02749, EC 5.4.2.7). Catalysed by phosphoglucomutase / phosphopentomutase: PGM2.
- 2-Deoxy-D-ribose 5-phosphate <=> D-Glyceraldehyde 3-phosphate. 2-Deoxy-D-ribose 5-phosphate <=> D-Glyceraldehyde 3-phosphate + Acetaldehyde (R01066, EC 4.1.2.4). Catalysed by deoxyribose-phosphate aldolase: DERA (132529101).
- Deoxyribose <=> 2-Deoxy-D-ribose 5-phosphate. 2-Deoxy-D-ribose 5-phosphate + ADP <=> Deoxyribose + ATP (R02750, EC 2.7.1.15). Catalysed by ribokinase: RBKS.

## Modules complete in this genome
- Pentose phosphate pathway (Pentose phosphate cycle) (M00004)
- PRPP biosynthesis, ribose-5P => PRPP (M00005)
- Pentose phosphate pathway, oxidative phase, glucose-6P => ribulose-5P (M00006)
- Pentose phosphate pathway, non-oxidative phase, fructose-6P => ribose-5P (M00007)
